One subsystem of AGORA2 Bradyrhizobium japonicum E109, a genome-scale metabolic model of Bradyrhizobium japonicum E109, version 2.01: 168 reactions and 25 genes (part 2 of 2).

- H2O + Phosphatidylglycerophosphate (14-methylpentadecanoyl, iso-C16) => Phosphatidylglycerol (14-methylpentadecanoyl, iso-C16) + phosphate in the cytosol. isohexadecanoyl-Phosphatidylglycerophosphate phosphohydrolase (EC 3.1.3.27), encoded by Bradyrhizobium_japonicum_E109__.RAST.CDS.5586. MetaNetX MNXR28727.
- CDP-1,2-diisoheptadecanoylglycerol (15-methyl-hexadecanoyl, iso-C17) + L-serine => CMP + H+ + Phosphatidylserine (15-methyl-hexadecanoyl, iso-C17) in the cytosol. isoheptadecanoyl-CDPdiacylglycerol-serine O-phosphatidyltransferase (EC 2.7.8.8), encoded by Bradyrhizobium_japonicum_E109__.RAST.CDS.6341. MetaNetX MNXR28683.
- H+ + Phosphatidylserine (15-methyl-hexadecanoyl, iso-C17) => CO2 + Phosphatidylethanolamine (15-methyl-hexadecanoyl, iso-C17) in the cytosol. isoheptadecanoyl-phosphatidylserine decarboxylase (EC 4.1.1.65), encoded by Bradyrhizobium_japonicum_E109__.RAST.CDS.6342. MetaNetX MNXR28689.
- 1,2-Diacyl-sn-glycerol (didodecanoyl, n-C12:0) + ATP => ADP + H+ + 1,2-didodecanoyl-sn-glycerol 3-phosphate in the cytosol. diacylglycerol kinase (n-C12:0) (EC 2.7.1.107), encoded by Bradyrhizobium_japonicum_E109__.RAST.CDS.6359. MetaNetX MNXR94179.
- CTP + H+ + 1,2-didodecanoyl-sn-glycerol 3-phosphate => CDP-1,2-didodecanoylglycerol + Diphosphate in the cytosol. CDP-diacylglycerol synthetase (n-C12:0) (EC 2.7.7.41), encoded by Bradyrhizobium_japonicum_E109__.RAST.CDS.5105. MetaNetX MNXR68647.
- CDP-1,2-didodecanoylglycerol + L-serine => CMP + H+ + phosphatidylserine (didodecanoyl, n-C12:0) in the cytosol. Phosphatidylserine syntase (n-C12:0) (EC 2.7.8.8), encoded by Bradyrhizobium_japonicum_E109__.RAST.CDS.6341. MetaNetX MNXR69812.
- H+ + phosphatidylserine (didodecanoyl, n-C12:0) => CO2 + phosphatidylethanolamine (didodecanoyl, n-C12:0) in the cytosol. Phosphatidylserine decarboxylase (n-C12:0) (EC 4.1.1.65), encoded by Bradyrhizobium_japonicum_E109__.RAST.CDS.6342. MetaNetX MNXR84034.
- 1,2-Diacyl-sn-glycerol (ditetradecanoyl, n-C14:0) + ATP => ADP + H+ + 1,2-ditetradecanoyl-sn-glycerol 3-phosphate in the cytosol. diacylglycerol kinase (n-C14:0) (EC 2.7.1.107), encoded by Bradyrhizobium_japonicum_E109__.RAST.CDS.6359. MetaNetX MNXR94180.
- CTP + H+ + 1,2-ditetradecanoyl-sn-glycerol 3-phosphate => CDP-1,2-ditetradecanoylglycerol + Diphosphate in the cytosol. CDP-diacylglycerol synthetase (n-C14:0) (EC 2.7.7.41), encoded by Bradyrhizobium_japonicum_E109__.RAST.CDS.5105. MetaNetX MNXR82152.
- CDP-1,2-ditetradecanoylglycerol + L-serine => CMP + H+ + phosphatidylserine (ditetradecanoyl, n-C14:0) in the cytosol. Phosphatidylserine syntase (n-C14:0) (EC 2.7.8.8), encoded by Bradyrhizobium_japonicum_E109__.RAST.CDS.6341. MetaNetX MNXR69813.
- H+ + phosphatidylserine (ditetradecanoyl, n-C14:0) => CO2 + phosphatidylethanolamine (ditetradecanoyl, n-C14:0) in the cytosol. Phosphatidylserine decarboxylase (n-C14:0) (EC 4.1.1.65), encoded by Bradyrhizobium_japonicum_E109__.RAST.CDS.6342. MetaNetX MNXR69802.
- 1,2-Diacyl-sn-glycerol (ditetradec-7-enoyl, n-C14:1) + ATP => ADP + H+ + 1,2-ditetradec-7-enoyl-sn-glycerol 3-phosphate in the cytosol. diacylglycerol kinase (n-C14:1) (EC 2.7.1.107), encoded by Bradyrhizobium_japonicum_E109__.RAST.CDS.6359. MetaNetX MNXR94181.
- CTP + H+ + 1,2-ditetradec-7-enoyl-sn-glycerol 3-phosphate => CDP-1,2-ditetradec-7-enoylglycerol + Diphosphate in the cytosol. CDP-diacylglycerol synthetase (n-C14:1) (EC 2.7.7.41), encoded by Bradyrhizobium_japonicum_E109__.RAST.CDS.5105. MetaNetX MNXR68649.
- CDP-1,2-ditetradec-7-enoylglycerol + L-serine => CMP + H+ + phosphatidylserine (ditetradec-7-enoyl, n-C14:1) in the cytosol. Phosphatidylserine syntase (n-C14:1) (EC 2.7.8.8), encoded by Bradyrhizobium_japonicum_E109__.RAST.CDS.6341. MetaNetX MNXR69814.
- H+ + phosphatidylserine (ditetradec-7-enoyl, n-C14:1) => CO2 + phosphatidylethanolamine (ditetradec-7-enoyl, n-C14:1) in the cytosol. Phosphatidylserine decarboxylase (n-C14:1) (EC 4.1.1.65), encoded by Bradyrhizobium_japonicum_E109__.RAST.CDS.6342. MetaNetX MNXR94266.
- 1,2-Diacyl-sn-glycerol (dihexadecanoyl, n-C16:0) + ATP => ADP + H+ + 1,2-dihexadecanoyl-sn-glycerol 3-phosphate in the cytosol. diacylglycerol kinase (n-C16:0) (EC 2.7.1.107), encoded by Bradyrhizobium_japonicum_E109__.RAST.CDS.6359. MetaNetX MNXR82117.
- CTP + H+ + 1,2-dihexadecanoyl-sn-glycerol 3-phosphate => CDP-1,2-dihexadecanoylglycerol + Diphosphate in the cytosol. CDP-diacylglycerol synthetase (n-C16:0) (EC 2.7.7.41), encoded by Bradyrhizobium_japonicum_E109__.RAST.CDS.5105. MetaNetX MNXR82153.
- CDP-1,2-dihexadecanoylglycerol + L-serine => CMP + H+ + phosphatidylserine (dihexadecanoyl, n-C16:0) in the cytosol. Phosphatidylserine syntase (n-C16:0) (EC 2.7.8.8), encoded by Bradyrhizobium_japonicum_E109__.RAST.CDS.6341. MetaNetX MNXR69815.
- H+ + phosphatidylserine (dihexadecanoyl, n-C16:0) => CO2 + phosphatidylethanolamine (dihexadecanoyl, n-C16:0) in the cytosol. Phosphatidylserine decarboxylase (n-C16:0) (EC 4.1.1.65), encoded by Bradyrhizobium_japonicum_E109__.RAST.CDS.6342. MetaNetX MNXR69804.
- 1,2-Diacyl-sn-glycerol (dihexadec-9-enoyl, n-C16:1) + ATP => ADP + H+ + 1,2-dihexadec-9-enoyl-sn-glycerol 3-phosphate in the cytosol. diacylglycerol kinase (n-C16:1) (EC 2.7.1.107), encoded by Bradyrhizobium_japonicum_E109__.RAST.CDS.6359. MetaNetX MNXR94182.
- CTP + H+ + 1,2-dihexadec-9-enoyl-sn-glycerol 3-phosphate => CDP-1,2-dihexadec-9-enoylglycerol + Diphosphate in the cytosol. CDP-diacylglycerol synthetase (n-C16:1) (EC 2.7.7.41), encoded by Bradyrhizobium_japonicum_E109__.RAST.CDS.5105. MetaNetX MNXR68652.
- CDP-1,2-dihexadec-9-enoylglycerol + L-serine => CMP + H+ + phosphatidylserine (dihexadec-9-enoyl, n-C16:1) in the cytosol. Phosphatidylserine syntase (n-C16:1) (EC 2.7.8.8), encoded by Bradyrhizobium_japonicum_E109__.RAST.CDS.6341. MetaNetX MNXR69816.
- H+ + phosphatidylserine (dihexadec-9-enoyl, n-C16:1) => CO2 + phosphatidylethanolamine (dihexadec-9enoyl, n-C16:1) in the cytosol. Phosphatidylserine decarboxylase (n-C16:1) (EC 4.1.1.65), encoded by Bradyrhizobium_japonicum_E109__.RAST.CDS.6342. MetaNetX MNXR84036.
- 1,2-Diacyl-sn-glycerol (dioctadecanoyl, n-C18:0) + ATP => ADP + H+ + 1,2-dioctadecanoyl-sn-glycerol 3-phosphate in the cytosol. diacylglycerol kinase (n-C18:0) (EC 2.7.1.107), encoded by Bradyrhizobium_japonicum_E109__.RAST.CDS.6359. MetaNetX MNXR94183.
- 1,2-Diacyl-sn-glycerol (dioctadec-11-enoyl, n-C18:1) + ATP => ADP + H+ + 1,2-dioctadec-11-enoyl-sn-glycerol 3-phosphate in the cytosol. diacylglycerol kinase (n-C18:1) (EC 2.7.1.107), encoded by Bradyrhizobium_japonicum_E109__.RAST.CDS.6359. MetaNetX MNXR94184.
- CTP + H+ + 1,2-dioctadec-11-enoyl-sn-glycerol 3-phosphate => CDP-1,2-dioctadec-11-enoylglycerol + Diphosphate in the cytosol. CDP-diacylglycerol synthetase (n-C18:1) (EC 2.7.7.41), encoded by Bradyrhizobium_japonicum_E109__.RAST.CDS.5105. MetaNetX MNXR68654.
- CDP-1,2-dioctadec-11-enoylglycerol + L-serine => CMP + H+ + phosphatidylserine (dioctadec-11-enoyl, n-C18:1) in the cytosol. Phosphatidylserine syntase (n-C18:1) (EC 2.7.8.8), encoded by Bradyrhizobium_japonicum_E109__.RAST.CDS.6341. MetaNetX MNXR69818.
- H+ + phosphatidylserine (dioctadec-11-enoyl, n-C18:1) => CO2 + phosphatidylethanolamine (dioctadec-11-enoyl, n-C18:1) in the cytosol. Phosphatidylserine decarboxylase (n-C18:1) (EC 4.1.1.65), encoded by Bradyrhizobium_japonicum_E109__.RAST.CDS.6342. MetaNetX MNXR69807.
- sn-Glycero-3-phosphocholine + H2O => Choline + Glycerol 3-phosphate + H+ in the cytosol. Glycerophosphodiester Phosphodiesterase (Glycerophosphocholine) (EC 3.1.4.2, 3.1.4.46), encoded by Bradyrhizobium_japonicum_E109__.RAST.CDS.4797 or Bradyrhizobium_japonicum_E109__.RAST.CDS.5182 or Bradyrhizobium_japonicum_E109__.RAST.CDS.2951. Rhea 16064; KEGG R01030; MetaNetX MNXR100410.
- 1,2-Dianteisoheptadecanoyl-sn-glycerol + ATP => ADP + H+ + 1,2-dianteisoheptadecanoyl-sn-glycerol 3-phosphate (14-methyl-hexadecanoyl, anteiso-C17) in the cytosol. anteisoheptadecanoyl-Diacylglycerol kinase (EC 2.7.1.107), encoded by Bradyrhizobium_japonicum_E109__.RAST.CDS.6359. MetaNetX MNXR28711.
- 1,2-Dianteisopentadecanoyl-sn-glycerol + ATP => ADP + H+ + 1,2-dianteisopentadecanoyl-sn-glycerol 3-phosphate (12-methyl-tetradecanoyl, anteiso-C15) in the cytosol. anteisopentadecanoyl-Diacylglycerol kinase (EC 2.7.1.107), encoded by Bradyrhizobium_japonicum_E109__.RAST.CDS.6359. MetaNetX MNXR28714.
- CTP + H+ + 1,2-dianteisopentadecanoyl-sn-glycerol 3-phosphate (12-methyl-tetradecanoyl, anteiso-C15) => CDP-1,2-dianteisopentadecanoylglycerol (12-methyl-tetradecanoyl, anteiso-C15) + Diphosphate in the cytosol. anteisopentadecanoyl-phosphatidate cytidylyltransferase (EC 2.7.7.41), encoded by Bradyrhizobium_japonicum_E109__.RAST.CDS.5105. MetaNetX MNXR80505.
- CDP-1,2-dianteisopentadecanoylglycerol (12-methyl-tetradecanoyl, anteiso-C15) + L-serine => CMP + H+ + Phosphatidylserine (12-methyl-tetradecanoyl, anteiso-C15) in the cytosol. anteisopentadecanoyl-CDPdiacylglycerol-serine O-phosphatidyltransferase (EC 2.7.8.8), encoded by Bradyrhizobium_japonicum_E109__.RAST.CDS.6341. MetaNetX MNXR28687.
- H+ + Phosphatidylserine (12-methyl-tetradecanoyl, anteiso-C15) => CO2 + Phosphatidylethanolamine (12-methyl-tetradecanoyl, anteiso-C15) in the cytosol. anteisopentadecanoyl-phosphatidylserine decarboxylase (EC 4.1.1.65), encoded by Bradyrhizobium_japonicum_E109__.RAST.CDS.6342. MetaNetX MNXR28693.
- 1,2-Diisoheptadecanoyl-sn-glycerol + ATP => ADP + H+ + 1,2-diisoheptadecanoyl-sn-glycerol 3-phosphate (15-methyl-hexadecanoyl, iso-C17) in the cytosol. isoheptadecanoyl-Diacylglycerol kinase (EC 2.7.1.107), encoded by Bradyrhizobium_japonicum_E109__.RAST.CDS.6359. MetaNetX MNXR28710.
- 1,2-Diisohexadecanoyl-sn-glycerol + ATP => ADP + H+ + 1,2-diisohexadecanoyl-sn-glycerol 3-phosphate (14-methyl-pentadecanoyl, iso-C16) in the cytosol. isohexadecanoyl-Diacylglycerol kinase (EC 2.7.1.107), encoded by Bradyrhizobium_japonicum_E109__.RAST.CDS.6359. MetaNetX MNXR28715.
- CTP + H+ + 1,2-diisohexadecanoyl-sn-glycerol 3-phosphate (14-methyl-pentadecanoyl, iso-C16) => CDP-1,2-diisohexadecanoylglycerol (14-methyl-pentadecanoyl, iso-C16) + Diphosphate in the cytosol. isohexadecanoyl-phosphatidate cytidylyltransferase (EC 2.7.7.41), encoded by Bradyrhizobium_japonicum_E109__.RAST.CDS.5105. MetaNetX MNXR80506.
- CDP-1,2-diisohexadecanoylglycerol (14-methyl-pentadecanoyl, iso-C16) + L-serine => CMP + H+ + Phosphatidylserine (14-methyl-pentadecanoyl, iso-C16) in the cytosol. isohexadecanoyl-CDPdiacylglycerol-serine O-phosphatidyltransferase (EC 2.7.8.8), encoded by Bradyrhizobium_japonicum_E109__.RAST.CDS.6341. MetaNetX MNXR28688.
- H+ + Phosphatidylserine (14-methyl-pentadecanoyl, iso-C16) => CO2 + Phosphatidylethanolamine (14-methyl-pentadecanoyl, iso-C16) in the cytosol. isohexadecanoyl-phosphatidylserine decarboxylase (EC 4.1.1.65), encoded by Bradyrhizobium_japonicum_E109__.RAST.CDS.6342. MetaNetX MNXR28694.
- 1,2-Diisopentadecanoyl-sn-glycerol + ATP => ADP + H+ + 1,2-diisopentadecanoyl-sn-glycerol 3-phosphate (13-methyl-tetradecanoyl, iso-C15) in the cytosol. isopentadecanoyl-Diacylglycerol kinase (EC 2.7.1.107), encoded by Bradyrhizobium_japonicum_E109__.RAST.CDS.6359. MetaNetX MNXR28713.
- CTP + H+ + 1,2-diisopentadecanoyl-sn-glycerol 3-phosphate (13-methyl-tetradecanoyl, iso-C15) => CDP-1,2-diisopentadecanoylglycerol (13-methyl-tetradecanoyl, iso-C15) + Diphosphate in the cytosol. isopentadecanoyl-phosphatidate cytidylyltransferase (EC 2.7.7.41), encoded by Bradyrhizobium_japonicum_E109__.RAST.CDS.5105. MetaNetX MNXR80504.
- CDP-1,2-diisopentadecanoylglycerol (13-methyl-tetradecanoyl, iso-C15) + L-serine => CMP + H+ + Phosphatidylserine (13-methyl-tetradecanoyl, iso-C15) in the cytosol. isopentadecanoyl-CDPdiacylglycerol-serine O-phosphatidyltransferase (EC 2.7.8.8), encoded by Bradyrhizobium_japonicum_E109__.RAST.CDS.6341. MetaNetX MNXR28686.
- H+ + Phosphatidylserine (13-methyl-tetradecanoyl, iso-C15) => CO2 + Phosphatidylethanolamine (13-methyl-tetradecanoyl, iso-C15) in the cytosol. isopentadecanoyl-phosphatidylserine decarboxylase (EC 4.1.1.65), encoded by Bradyrhizobium_japonicum_E109__.RAST.CDS.6342. MetaNetX MNXR28692.
- 1,2-Diisotetradecanoyl-sn-glycerol + ATP => ADP + H+ + 1,2-diisotetradecanoyl-sn-glycerol 3-phosphate (12-methyl-tridecanoyl, iso-C14) in the cytosol. isotetradecanoyl-Diacylglycerol kinase (EC 2.7.1.107), encoded by Bradyrhizobium_japonicum_E109__.RAST.CDS.6359. MetaNetX MNXR28712.
- CTP + H+ + 1,2-diisotetradecanoyl-sn-glycerol 3-phosphate (12-methyl-tridecanoyl, iso-C14) => CDP-1,2-diisotetradecanoylglycerol (12-methyl-tridecanoyl, iso-C14) + Diphosphate in the cytosol. isotetradecanoyl-phosphatidate cytidylyltransferase (EC 2.7.7.41), encoded by Bradyrhizobium_japonicum_E109__.RAST.CDS.5105. MetaNetX MNXR80503.
- CDP-1,2-diisotetradecanoylglycerol (12-methyl-tridecanoyl, iso-C14) + L-serine => CMP + H+ + Phosphatidylserine (12-methyl-tridecanoyl, iso-C14) in the cytosol. isotetradecanoyl-CDPdiacylglycerol-serine O-phosphatidyltransferase (EC 2.7.8.8), encoded by Bradyrhizobium_japonicum_E109__.RAST.CDS.6341. MetaNetX MNXR28685.
- H+ + Phosphatidylserine (12-methyl-tridecanoyl, iso-C14) => CO2 + Phosphatidylethanolamine (12-methyl-tridecanoyl, iso-C14) in the cytosol. isotetradecanoyl-phosphatidylserine decarboxylase (EC 4.1.1.65), encoded by Bradyrhizobium_japonicum_E109__.RAST.CDS.6342. MetaNetX MNXR28691.
- 1-Acyl-sn-glycero-3-phosphoethanolamine (n-C12:0) + H2O => laurate + sn-Glycero-3-phosphoethanolamine + H+ in the cytosol. Lysophospholipase L1 (2-acylglycerophosphoethanolamine, n-C12:0) (EC 3.1.1.5), encoded by Bradyrhizobium_japonicum_E109__.RAST.CDS.1858 or Bradyrhizobium_japonicum_E109__.RAST.CDS.2321. MetaNetX MNXR94194.
- sn-Glycero-3-phosphoethanolamine + H2O => Ethanolamine + Glycerol 3-phosphate + H+ in the cytosol. Glycerophosphodiester phosphodiesterase (Glycerophosphoethanolamine) (EC 3.1.4.46), encoded by Bradyrhizobium_japonicum_E109__.RAST.CDS.2951 or Bradyrhizobium_japonicum_E109__.RAST.CDS.4797 or Bradyrhizobium_japonicum_E109__.RAST.CDS.5182. MetaNetX MNXR2803.
- 1-Acyl-sn-glycero-3-phosphoethanolamine (n-C14:0) + H2O => sn-Glycero-3-phosphoethanolamine + H+ + tetradecanoate (n-C14:0) in the cytosol. Lysophospholipase L1 (2-acylglycerophosphoethanolamine, n-C14:0) (EC 3.1.1.5), encoded by Bradyrhizobium_japonicum_E109__.RAST.CDS.2321 or Bradyrhizobium_japonicum_E109__.RAST.CDS.1858. MetaNetX MNXR3277.
- 1-Acyl-sn-glycero-3-phosphoethanolamine (n-C14:1) + H2O => sn-Glycero-3-phosphoethanolamine + H+ + tetradecenoate (n-C14:1) in the cytosol. Lysophospholipase L1 (2-acylglycerophosphoethanolamine, n-C14:1) (EC 3.1.1.5), encoded by Bradyrhizobium_japonicum_E109__.RAST.CDS.2321 or Bradyrhizobium_japonicum_E109__.RAST.CDS.1858. MetaNetX MNXR94195.
- 1-Acyl-sn-glycero-3-phosphoethanolamine (n-C16:0) + H2O => sn-Glycero-3-phosphoethanolamine + H+ + Hexadecanoate (n-C16:0) in the cytosol. Lysophospholipase L1 (2-acylglycerophosphoethanolamine, n-C16:0) (EC 3.1.1.5), encoded by Bradyrhizobium_japonicum_E109__.RAST.CDS.1858 or Bradyrhizobium_japonicum_E109__.RAST.CDS.2321. MetaNetX MNXR3279.
- 1-Acyl-sn-glycero-3-phosphoethanolamine (n-C16:1) + H2O => sn-Glycero-3-phosphoethanolamine + H+ + Hexadecenoate (n-C16:1) in the cytosol. Lysophospholipase L1 (2-acylglycerophosphoethanolamine, n-C16:1) (EC 3.1.1.5), encoded by Bradyrhizobium_japonicum_E109__.RAST.CDS.2321 or Bradyrhizobium_japonicum_E109__.RAST.CDS.1858. MetaNetX MNXR94196.
- 1-Acyl-sn-glycero-3-phosphoethanolamine (n-C18:0) + H2O => sn-Glycero-3-phosphoethanolamine + H+ + octadecanoate (n-C18:0) in the cytosol. Lysophospholipase L1 (2-acylglycerophosphoethanolamine, n-C18:0) (EC 3.1.1.5), encoded by Bradyrhizobium_japonicum_E109__.RAST.CDS.2321 or Bradyrhizobium_japonicum_E109__.RAST.CDS.1858. MetaNetX MNXR80382.
- 1-Acyl-sn-glycero-3-phosphoethanolamine (n-C18:1) + H2O => sn-Glycero-3-phosphoethanolamine + H+ + octadecenoate (n-C18:1) in the cytosol. Lysophospholipase L1 (2-acylglycerophosphoethanolamine, n-C18:1) (EC 3.1.1.5), encoded by Bradyrhizobium_japonicum_E109__.RAST.CDS.1858 or Bradyrhizobium_japonicum_E109__.RAST.CDS.2321. MetaNetX MNXR80383.
- 1-Acyl-sn-glycero-3-phosphoglycerol (n-C12:0) + H2O => laurate + Glycerophosphoglycerol + H+ in the cytosol. Lysophospholipase L1 (2-acylglycerophosphoglycerol, n-C12:0) (EC 3.1.1.5), encoded by Bradyrhizobium_japonicum_E109__.RAST.CDS.1858 or Bradyrhizobium_japonicum_E109__.RAST.CDS.2321. MetaNetX MNXR94197.
- Glycerophosphoglycerol + H2O => Glycerol 3-phosphate + Glycerol + H+ in the cytosol. Glycerophosphodiester phosphodiesterase (Glycerophosphoglycerol) (EC 3.1.4.46), encoded by Bradyrhizobium_japonicum_E109__.RAST.CDS.5182 or Bradyrhizobium_japonicum_E109__.RAST.CDS.4797 or Bradyrhizobium_japonicum_E109__.RAST.CDS.2951. MetaNetX MNXR69183.
- 1-Acyl-sn-glycero-3-phosphoglycerol (n-C14:0) + H2O => Glycerophosphoglycerol + H+ + tetradecanoate (n-C14:0) in the cytosol. Lysophospholipase L1 (2-acylglycerophosphoglycerol, n-C14:0) (EC 3.1.1.5), encoded by Bradyrhizobium_japonicum_E109__.RAST.CDS.1858 or Bradyrhizobium_japonicum_E109__.RAST.CDS.2321. MetaNetX MNXR94198.
- 1-Acyl-sn-glycero-3-phosphoglycerol (n-C14:1) + H2O => Glycerophosphoglycerol + H+ + tetradecenoate (n-C14:1) in the cytosol. Lysophospholipase L1 (2-acylglycerophosphoglycerol, n-C14:1) (EC 3.1.1.5), encoded by Bradyrhizobium_japonicum_E109__.RAST.CDS.2321 or Bradyrhizobium_japonicum_E109__.RAST.CDS.1858. MetaNetX MNXR94199.
- 1-Acyl-sn-glycero-3-phosphoglycerol (n-C16:0) + H2O => Glycerophosphoglycerol + H+ + Hexadecanoate (n-C16:0) in the cytosol. Lysophospholipase L1 (2-acylglycerophosphoglycerol, n-C16:0) (EC 3.1.1.5), encoded by Bradyrhizobium_japonicum_E109__.RAST.CDS.2321 or Bradyrhizobium_japonicum_E109__.RAST.CDS.1858. MetaNetX MNXR94200.
- 1-Acyl-sn-glycero-3-phosphoglycerol (n-C16:1) + H2O => Glycerophosphoglycerol + H+ + Hexadecenoate (n-C16:1) in the cytosol. Lysophospholipase L1 (2-acylglycerophosphoglycerol, n-C16:1) (EC 3.1.1.5), encoded by Bradyrhizobium_japonicum_E109__.RAST.CDS.1858 or Bradyrhizobium_japonicum_E109__.RAST.CDS.2321. MetaNetX MNXR94201.
- 1-Acyl-sn-glycero-3-phosphoglycerol (n-C18:0) + H2O => Glycerophosphoglycerol + H+ + octadecanoate (n-C18:0) in the cytosol. Lysophospholipase L1 (2-acylglycerophosphoglycerol, n-C18:0) (EC 3.1.1.5), encoded by Bradyrhizobium_japonicum_E109__.RAST.CDS.1858 or Bradyrhizobium_japonicum_E109__.RAST.CDS.2321. MetaNetX MNXR94202.
- 1-Acyl-sn-glycero-3-phosphoglycerol (n-C18:1) + H2O => Glycerophosphoglycerol + H+ + octadecenoate (n-C18:1) in the cytosol. Lysophospholipase L1 (2-acylglycerophosphoglycerol, n-C18:1) (EC 3.1.1.5), encoded by Bradyrhizobium_japonicum_E109__.RAST.CDS.2321 or Bradyrhizobium_japonicum_E109__.RAST.CDS.1858. MetaNetX MNXR69346.
- 2-dodecanoyl-sn-glycerol 3-phosphate + H2O => laurate + Glycerol 3-phosphate + 2 H+ in the cytosol. Lysophospholipase L2 (2-acylglycerophosphotidate, n-C12:0) (EC 3.1.1.5), encoded by Bradyrhizobium_japonicum_E109__.RAST.CDS.1858 or Bradyrhizobium_japonicum_E109__.RAST.CDS.2321. MetaNetX MNXR69347.
- 2-tetradecanoyl-sn-glycerol 3-phosphate + H2O => Glycerol 3-phosphate + 2 H+ + tetradecanoate (n-C14:0) in the cytosol. Lysophospholipase L2 (2-acylglycerophosphotidate, n-C14:0) (EC 3.1.1.5), encoded by Bradyrhizobium_japonicum_E109__.RAST.CDS.2321 or Bradyrhizobium_japonicum_E109__.RAST.CDS.1858. MetaNetX MNXR69348.
- 2-tetradec-7-enoyl-sn-glycerol 3-phosphate + H2O => Glycerol 3-phosphate + 2 H+ + tetradecenoate (n-C14:1) in the cytosol. Lysophospholipase L2 (2-acylglycerophosphotidate, n-C14:1) (EC 3.1.1.5), encoded by Bradyrhizobium_japonicum_E109__.RAST.CDS.1858 or Bradyrhizobium_japonicum_E109__.RAST.CDS.2321. MetaNetX MNXR69349.
- 2-hexadecanoyl-sn-glycerol 3-phosphate + H2O => Glycerol 3-phosphate + 2 H+ + Hexadecanoate (n-C16:0) in the cytosol. Lysophospholipase L2 (2-acylglycerophosphotidate, n-C16:0) (EC 3.1.1.5), encoded by Bradyrhizobium_japonicum_E109__.RAST.CDS.1858 or Bradyrhizobium_japonicum_E109__.RAST.CDS.2321. MetaNetX MNXR83224.
- 2-hexadec-9-enoyl-sn-glycerol 3-phosphate + H2O => Glycerol 3-phosphate + 2 H+ + Hexadecenoate (n-C16:1) in the cytosol. Lysophospholipase L2 (2-acylglycerophosphotidate, n-C16:1) (EC 3.1.1.5), encoded by Bradyrhizobium_japonicum_E109__.RAST.CDS.1858 or Bradyrhizobium_japonicum_E109__.RAST.CDS.2321. MetaNetX MNXR80385.
- 2-octadecanoyl-sn-glycerol 3-phosphate + H2O => Glycerol 3-phosphate + 2 H+ + octadecanoate (n-C18:0) in the cytosol. Lysophospholipase L2 (2-acylglycerophosphotidate, n-C18:0) (EC 3.1.1.5), encoded by Bradyrhizobium_japonicum_E109__.RAST.CDS.2321 or Bradyrhizobium_japonicum_E109__.RAST.CDS.1858. MetaNetX MNXR83225.
- 2-octadec-11-enoyl-sn-glycerol 3-phosphate + H2O => Glycerol 3-phosphate + 2 H+ + octadecenoate (n-C18:1) in the cytosol. Lysophospholipase L2 (2-acylglycerophosphotidate, n-C18:1) (EC 3.1.1.5), encoded by Bradyrhizobium_japonicum_E109__.RAST.CDS.2321 or Bradyrhizobium_japonicum_E109__.RAST.CDS.1858. MetaNetX MNXR69352.
- 2-Acyl-sn-glycero-3-phosphoethanolamine (n-C12:0) + H2O => laurate + sn-Glycero-3-phosphoethanolamine + H+ in the cytosol. Lysophospholipase L2 (2-acylglycerophosphoethanolamine, n-C12:0) (EC 3.1.1.5), encoded by Bradyrhizobium_japonicum_E109__.RAST.CDS.1858 or Bradyrhizobium_japonicum_E109__.RAST.CDS.2321. MetaNetX MNXR94217.
- 2-Acyl-sn-glycero-3-phosphoethanolamine (n-C14:0) + H2O => sn-Glycero-3-phosphoethanolamine + H+ + tetradecanoate (n-C14:0) in the cytosol. Lysophospholipase L2 (2-acylglycerophosphoethanolamine, n-C14:0) (EC 3.1.1.5), encoded by Bradyrhizobium_japonicum_E109__.RAST.CDS.1858 or Bradyrhizobium_japonicum_E109__.RAST.CDS.2321. MetaNetX MNXR3312.
- 2-Acyl-sn-glycero-3-phosphoethanolamine (n-C14:1) + H2O => sn-Glycero-3-phosphoethanolamine + H+ + tetradecenoate (n-C14:1) in the cytosol. Lysophospholipase L2 (2-acylglycerophosphoethanolamine, n-C14:1) (EC 3.1.1.5), encoded by Bradyrhizobium_japonicum_E109__.RAST.CDS.2321 or Bradyrhizobium_japonicum_E109__.RAST.CDS.1858. MetaNetX MNXR94218.
- 2-Acyl-sn-glycero-3-phosphoethanolamine (n-C16:0) + H2O => sn-Glycero-3-phosphoethanolamine + H+ + Hexadecanoate (n-C16:0) in the cytosol. Lysophospholipase L2 (2-acylglycerophosphoethanolamine, n-C16:0) (EC 3.1.1.5), encoded by Bradyrhizobium_japonicum_E109__.RAST.CDS.1858 or Bradyrhizobium_japonicum_E109__.RAST.CDS.2321. MetaNetX MNXR69370.
- 2-Acyl-sn-glycero-3-phosphoethanolamine (n-C16:1) + H2O => sn-Glycero-3-phosphoethanolamine + H+ + Hexadecenoate (n-C16:1) in the cytosol. Lysophospholipase L2 (2-acylglycerophosphoethanolamine, n-C16:1) (EC 3.1.1.5), encoded by Bradyrhizobium_japonicum_E109__.RAST.CDS.1858 or Bradyrhizobium_japonicum_E109__.RAST.CDS.2321. MetaNetX MNXR94219.
- 2-Acyl-sn-glycero-3-phosphoethanolamine (n-C18:0) + H2O => sn-Glycero-3-phosphoethanolamine + H+ + octadecanoate (n-C18:0) in the cytosol. Lysophospholipase L2 (2-acylglycerophosphoethanolamine, n-C18:0) (EC 3.1.1.5), encoded by Bradyrhizobium_japonicum_E109__.RAST.CDS.1858 or Bradyrhizobium_japonicum_E109__.RAST.CDS.2321. MetaNetX MNXR69371.
- 2-Acyl-sn-glycero-3-phosphoethanolamine (n-C18:1) + H2O => sn-Glycero-3-phosphoethanolamine + H+ + octadecenoate (n-C18:1) in the cytosol. Lysophospholipase L2 (2-acylglycerophosphoethanolamine, n-C18:1) (EC 3.1.1.5), encoded by Bradyrhizobium_japonicum_E109__.RAST.CDS.1858 or Bradyrhizobium_japonicum_E109__.RAST.CDS.2321. MetaNetX MNXR94220.
- 2-Acyl-sn-glycero-3-phosphoglycerol (n-C12:0) + H2O => laurate + Glycerophosphoglycerol + H+ in the cytosol. Lysophospholipase L2 (2-acylglycerophosphoglycerol, n-C12:0) (EC 3.1.1.5), encoded by Bradyrhizobium_japonicum_E109__.RAST.CDS.1858 or Bradyrhizobium_japonicum_E109__.RAST.CDS.2321. MetaNetX MNXR94221.
- 2-Acyl-sn-glycero-3-phosphoglycerol (n-C14:0) + H2O => Glycerophosphoglycerol + H+ + tetradecanoate (n-C14:0) in the cytosol. Lysophospholipase L2 (2-acylglycerophosphoglycerol, n-C14:0) (EC 3.1.1.5), encoded by Bradyrhizobium_japonicum_E109__.RAST.CDS.2321 or Bradyrhizobium_japonicum_E109__.RAST.CDS.1858. MetaNetX MNXR94222.
- 2-Acyl-sn-glycero-3-phosphoglycerol (n-C14:1) + H2O => Glycerophosphoglycerol + H+ + tetradecenoate (n-C14:1) in the cytosol. Lysophospholipase L2 (2-acylglycerophosphoglycerol, n-C14:1) (EC 3.1.1.5), encoded by Bradyrhizobium_japonicum_E109__.RAST.CDS.2321 or Bradyrhizobium_japonicum_E109__.RAST.CDS.1858. MetaNetX MNXR94223.
- 2-Acyl-sn-glycero-3-phosphoglycerol (n-C16:0) + H2O => Glycerophosphoglycerol + H+ + Hexadecanoate (n-C16:0) in the cytosol. Lysophospholipase L2 (2-acylglycerophosphoglycerol, n-C16:0) (EC 3.1.1.5), encoded by Bradyrhizobium_japonicum_E109__.RAST.CDS.1858 or Bradyrhizobium_japonicum_E109__.RAST.CDS.2321. MetaNetX MNXR94224.
- 2-Acyl-sn-glycero-3-phosphoglycerol (n-C16:1) + H2O => Glycerophosphoglycerol + H+ + Hexadecenoate (n-C16:1) in the cytosol. Lysophospholipase L2 (2-acylglycerophosphoglycerol, n-C16:1) (EC 3.1.1.5), encoded by Bradyrhizobium_japonicum_E109__.RAST.CDS.1858 or Bradyrhizobium_japonicum_E109__.RAST.CDS.2321. MetaNetX MNXR94225.
- 2-Acyl-sn-glycero-3-phosphoglycerol (n-C18:0) + H2O => Glycerophosphoglycerol + H+ + octadecanoate (n-C18:0) in the cytosol. Lysophospholipase L2 (2-acylglycerophosphoglycerol, n-C18:0) (EC 3.1.1.5), encoded by Bradyrhizobium_japonicum_E109__.RAST.CDS.1858 or Bradyrhizobium_japonicum_E109__.RAST.CDS.2321. MetaNetX MNXR94226.
- 2-Acyl-sn-glycero-3-phosphoglycerol (n-C18:1) + H2O => Glycerophosphoglycerol + H+ + octadecenoate (n-C18:1) in the cytosol. Lysophospholipase L2 (2-acylglycerophosphoglycerol, n-C18:1) (EC 3.1.1.5), encoded by Bradyrhizobium_japonicum_E109__.RAST.CDS.1858 or Bradyrhizobium_japonicum_E109__.RAST.CDS.2321. MetaNetX MNXR94227.

Subsystem: Glycerophospholipid metabolism